Aminobenzoate degradation - Paenibacillus woosongensis
KEGG pathway pwn00627
Organism: Paenibacillus woosongensis (Prokaryotes > Bacteria > Bacilli > Paenibacillus)
Derived from the reference map by orthology, which does not show that the pathway is active here.
Class: Metabolism > Xenobiotics biodegradation and metabolism

Reactions
- Parathion => Paraoxon. Parathion + [Reduced NADPH---hemoprotein reductase] + Oxygen <=> Paraoxon + [Oxidized NADPH---hemoprotein reductase] + Sulfur + H2O (R05259, EC 1.14.14.1). Catalysed by cytochrome P450 / NADPH-cytochrome P450 reductase: QNH46_12280.
- Phenol => 4-Hydroxybenzoate. 4-Hydroxybenzoate <=> Phenol + CO2 (R01238, EC 4.1.1.61). Catalysed by flavin prenyltransferase: QNH46_14525.
- Benzamide => Benzoate. Benzamide + H2O <=> Benzoate + Ammonia (R05590, EC 3.5.1.4). Catalysed by amidase: QNH46_12410.

Compounds on the reference map, across all species
Catechol; Anthranilate; Phenol; 4-Hydroxybenzoate; Benzoate; 2,3-Dihydroxybenzoate; 3,4-Dihydroxybenzoate; Benzaldehyde; Aniline; p-Benzoquinone; Benzoyl-CoA; Hydroquinone; 4-Aminobenzoate; 3-Hydroxyanthranilate; 4-Hydroxybenzaldehyde; 4-Hydroxy-3-methoxy-benzaldehyde; 4-Nitrophenol; Crotonoyl-CoA; 1,2,3-Trihydroxybenzene; (S)-3-Hydroxybutanoyl-CoA; Gallate; o-Methoxyphenol; (R)-Mandelate; (S)-Mandelate; 2-Aminophenol; alpha-Oxo-benzeneacetic acid; Phloroglucinol; 2-Maleylacetate; 4-Nitrocatechol; Anthraniloyl-CoA; 4-Hydroxyaniline; Hydroxylaminobenzene; Phenolic phosphate; Benzene-1,2,4-triol; 4-Hydroxybenzoyl-CoA; (S)-4-Hydroxymandelate; 4-Nitrophenyl phosphate; 4-Hydroxyphenylglyoxylate; 2-Pyrone-4,6-dicarboxylate; 2-Aminomuconate semialdehyde; (1E)-4-Oxobut-1-ene-1,2,4-tricarboxylate; 4-Carboxy-2-hydroxymuconate semialdehyde; 2-Amino-5-oxocyclohex-1-enecarbonyl-CoA; 3-O-Methylgallate; Benzoyl phosphate; Vanillyl alcohol; 4-Aminobenzenesulfonate; Terephthalate; Parathion; Aminoparathion; Paraoxon; Diethylthiophosphoric acid; Diethylphosphoric acid; Vanillate; 4-Carboxy-4'-sulfoazobenzene; 4-Sulfocatechol; 3-Sulfomuconate; 4-Sulfolactone; Dihydrophloroglucinol; Nitrobenzene; Nitrosobenzene; 2-Hydroxy-1,4-benzoquinone; (R)-Mandelamide; 1,4-Cyclohexanedione; Benzonitrile; Benzamide; Syringic acid; 3-Nitrophenol; 3-Hydroxyaminophenol; Aminohydroquinone; Phenylboronic acid; o-Nitrobenzoate; o-Hydroxylaminobenzoate; Cyclopropanecarboxylate; Cyclopropanecarboxyl-CoA; 3-Hydroxy-5-oxohexanoate; 3-Hydroxy-5-oxohexanoyl-CoA; Thiobenzamide; Thiobenzamide S-oxide; Thiobenzamide S,S-dioxide; 5-Carboxyvanillic acid; 4-Carboxy-2-hydroxy-6-methoxy-6-oxohexa-2,4-dienoate; 5,5'-Dehydrodivanillate; 2,2',3-Trihydroxy-3'-methoxy-5,5'-dicarboxybiphenyl; 4-[2-(5-Carboxy-2-hydroxy-3-methoxyphenyl)-2-oxoethylidene]-2-hydroxy-2-pentenedioate; 4-Aminocatechol

Related pathways
- Benzoate degradation; Tryptophan metabolism
